Pyridoxal phosphate biosynthesis in Caenibius tardaugens NBRC 16725

Genome GCF_003860345.1 (Alphaproteobacteria); 5 of 8 orthologous groups present.

- PdxB, 4-phosphoerythronate dehydrogenase (COG1052; EC 1.1.1.290): EGO55_RS01455 (WP_283234540.1, 349 aa), EGO55_RS20160 (WP_040714992.1, 344 aa)
  4-phospho-D-erythronate + NAD(+) = (R)-3-hydroxy-2-oxo-4-phosphooxybutanoate + NADH + H(+)
- dxs, Deoxyxylulose-5-phosphate synthase (COG1154; EC 2.2.1.7): EGO55_RS09355 (WP_021689681.1, 640 aa)
  D-glyceraldehyde 3-phosphate + pyruvate + H(+) = 1-deoxy-D-xylulose 5-phosphate + CO2
- pdxA, 4-hydroxy-L-threonine phosphate dehydrogenase PdxA (COG1995; EC 1.1.1.262): EGO55_RS16455 (WP_021688278.1, 336 aa)
  4-(phosphooxy)-L-threonine + NAD(+) = 3-amino-2-oxopropyl phosphate + CO2 + NADH
- pdxJ, Pyridoxine 5'-phosphate synthase PdxJ (COG0854; EC 2.6.99.2): EGO55_RS14900 (WP_021688582.1, 248 aa)
  3-amino-2-oxopropyl phosphate + 1-deoxy-D-xylulose 5-phosphate = pyridoxine 5'-phosphate + phosphate + 2 H2O + H(+)
- pdxH, Pyridoxine/pyridoxamine 5'-phosphate oxidase (COG0259; EC 1.4.3.5): EGO55_RS08310 (WP_021689890.1, 200 aa)
  (1) pyridoxamine 5'-phosphate + O2 + H2O = pyridoxal 5'-phosphate + H2O2 + NH4(+). (2) pyridoxine 5'-phosphate + O2 = pyridoxal 5'-phosphate + H2O2
Not found in this genome: pdxK (COG2240), SNZ1 (COG0214), SNZ2 (COG0311)
